MapMan bin: Cytoskeleton organisation > microtubular network > microtubule Tubulin heterodimer formation > gamma-Tubulin Ring Complex (gamma-TuRC) > component GCP5
Species: Avicennia marina
Database: MapMan bin assignment (PLAZA 5.0)
Identifier: 20.1.2.1.5
Parent bin: Cytoskeleton organisation > microtubular network > microtubule Tubulin heterodimer formation > gamma-Tubulin Ring Complex (gamma-TuRC)

Genes assigned to this bin (1):
- MSTRG.25114
